Peptidoglycan recycling in Massilia polaris

Class: Cell wall biogenesis. Proteins placed by automatic annotation (unreviewed entries).

Member: anhydro-N-acetylmuramic acid kinase (EC 2.7.1.170). Genes: anmK (HHL21_19380, A0A848HMS2)
  1,6-anhydro-N-acetyl-beta-muramate + ATP + H2O = N-acetyl-D-muramate 6-phosphate + ADP + H(+) [RHEA:24952]
Member: N-acetylmuramic acid 6-phosphate etherase (EC 4.2.1.126). Genes: murQ (HHL21_05400, A0A848HH28)
  N-acetyl-D-muramate 6-phosphate + H2O = N-acetyl-D-glucosamine 6-phosphate + (R)-lactate [RHEA:26410]
Member: UDP-N-acetylmuramate L-alanyl-gamma-D-glutamyl-meso-2,6-diaminoheptanedioate ligase (EC 6.3.2.45). Genes: mpl (HHL21_08080, A0A848HGM7)
  UDP-N-acetyl-alpha-D-muramate + L-alanyl-gamma-D-glutamyl-meso-2,6-diaminopimelate + ATP = UDP-N-acetyl-alpha-D-muramoyl-L-alanyl-gamma-D-glutamyl-meso-2,6-diaminopimelate + ADP + phosphate + H(+) [RHEA:29563]
